Lipopolysaccharide biosynthesis in Saccharolobus islandicus L.S.2.15
Subsystem of KBase model GCF_000022385.1, a genome-scale metabolic model of Saccharolobus islandicus L.S.2.15. It holds 18 reactions.
The model file names no subsystems; reactions are grouped by the subsystem or pathway that their identifiers have in BiGG, VMH, KEGG or MetaCyc, so a group may be only a fragment of its pathway.

1. phosphoenolpyruvate:D-arabinose-5-phosphate C-(1-carboxyvinyl)transferase (phosphate-hydrolysing, 2-carboxy-2-oxoethyl-forming) (rxn02331_c0), EC 2.5.1.55, 4.1.2.16
   H2O + Phosphoenolpyruvate + D-Arabinose5-phosphate => Phosphate + 3-Deoxy-D-manno-octulosonate8-phosphate  (cytosol)

2. 3-Deoxy-D-manno-octulosonate-8-phosphate 8-phosphohydrolase (rxn02404_c0), EC 3.1.3.45
   H2O + 3-Deoxy-D-manno-octulosonate8-phosphate => Phosphate + KDO  (cytosol)

3. CTP:3-deoxy-D-manno-octulosonate cytidylyltransferase (rxn02405_c0), EC 2.7.7.38
   CTP + KDO => PPi + H+ + CMP-KDO  (cytosol)

4. CMP-3-deoxy-D-manno-oct-2-ulosonate:(KDO)-lipid IVA 3-deoxy-D-manno-oct-2-ulosonate transferase (rxn03439_c0), EC 2.4.99.13
   CMP-KDO + KDO-lipid IV(A) => CMP + H+ + kdo2-lipid iva  (cytosol)

5. Endotoxin Synthesis (lauroyl transferase) (rxn06865_c0), EC 2.3.1.-, 2.3.1.241
   kdo2-lipid iva + Dodecanoyl-ACP => Lauroyl-KDO2-lipid IV(A) + ACP  (cytosol)

6. Endotoxin Synthesis (myristoyl transferase) (rxn06848_c0), EC 2.3.1.-
   Lauroyl-KDO2-lipid IV(A) + Myristoyl-ACP => kdo2-lipid a + ACP  (cytosol)

7. CMP-3-deoxy-D-manno-oct-2-ulosonate:lipid IVA 3-deoxy-D-manno-oct-2-ulosonate transferase (rxn03182_c0), EC 2.4.99.12
   CMP-KDO + Lipid IV(A) => CMP + H+ + KDO-lipid IV(A)  (cytosol)

8. D-glycero-beta-D-manno-heptose-7-phosphate aldose-ketose-isomerase (rxn03917_c0), EC 5.3.1.28
   Sedoheptulose7-phosphate => D-Glycero-D-manno-heptose7-phosphate  (cytosol)

9. ATP:D-glycero-beta-D-manno-heptose 7-phosphate 1-phosphotransferase (rxn03918_c0), EC 2.7.1.167
   ATP + D-Glycero-D-manno-heptose7-phosphate => ADP + H+ + D-Glycero-D-manno-heptose1-7-bisphosphate  (cytosol)

10. D-glycero-beta-D-manno-heptose 1,7-bisphosphate 7-phosphohydrolase (rxn03919_c0), EC 3.1.3.82
   H2O + D-Glycero-D-manno-heptose1-7-bisphosphate => Phosphate + D-Glycero-D-manno-heptose1-phosphate  (cytosol)

11. ATP:D-glycero-beta-D-manno-heptose 1-phosphate adenylyltransferase (rxn03916_c0), EC 2.7.7.70
   ATP + D-Glycero-D-manno-heptose1-phosphate => PPi + ADP-D-glycero-D-manno-heptose  (cytosol)

12. ADP-D-glycero-D-manno-heptose 6-epimerase (rxn03511_c0), EC 5.1.3.20
   ADP-D-glycero-D-manno-heptose => ADP-L-glycero-D-manno-heptose  (cytosol)

13. (R)-3-Hydroxytetradecanoly-[acyl-carrier-protein]:UDP-N-acetyl-glucosamine 3-O-(3-hydroxytetradecanoyl)transferase (rxn06729_c0), EC 2.3.1.129
   UDP-N-acetylglucosamine + H+ + HMA => UDP-3-O-(beta-hydroxymyristoyl)-N-acetylglucosamine + ACP  (cytosol)

14. UDP-3-O-[(3R)-3-hydroxymyristoyl]-N-acetylglucosamine amidohydrolase (rxn03146_c0), EC 3.5.1.108
   H2O + UDP-3-O-(beta-hydroxymyristoyl)-N-acetylglucosamine => Acetate + UDP-3-O-(beta-hydroxymyristoyl)-D-glucosamine  (cytosol)

15. (3R)-3-hydroxymyristoyl-[acyl-carrier protein]:UDP-3-O-[(3R)-3-hydroxymyristoyl]-alpha-D-glucosamine N-acetyltransferase (rxn06723_c0), EC 2.3.1.191
   UDP-3-O-(beta-hydroxymyristoyl)-D-glucosamine + HMA => UDP-2,3-bis(3-hydroxytetradecanoyl)glucosamine + ACP  (cytosol)

16. UDP-2,3-bis(3-hydroxytetradecanoyl)glucosamine:2,3-bis-(3-hydroxytetradecanoyl)-alpha-D-glucosaminyl-1-phosphate 2,3-bis(3-hydroxytetradecanoyl)-glucosaminyltransferase (rxn03159_c0), EC 2.4.1.182
   UDP-2,3-bis(3-hydroxytetradecanoyl)glucosamine + Lipid X => UDP + Lipid A disaccharide  (cytosol)

17. ATP:2,3,2',3'-tetrakis(3-hydroxytetradecanoyl)-D-glucosaminyl-beta-D-1,6-glucosaminyl-alpha-phosphate 4-O'-phosphotransferase (rxn03181_c0), EC 2.7.1.130
   ATP + Lipid A disaccharide => ADP + H+ + Lipid IV(A)  (cytosol)

18. UDP-2,3-bis[(3R)-3-hydroxymyristoyl]-alpha-D-glucosamine 2,3-bis[(3R)-3-hydroxymyristoyl]-beta-D-glucosaminyl 1-phosphate phosphohydrolase (rxn03130_c0), EC 3.6.1.54
   H2O + UDP-2,3-bis(3-hydroxytetradecanoyl)glucosamine => 2 H+ + UMP + Lipid X  (cytosol)